Regulon: Araip.6UE4Z targets
Species: Arachis ipaensis
Database: PlantRegMap
Method: promoter scan with the factor's binding motif, no further support

Genes with the motif in their promoter (797):
Araip.02NA2 Araip.03DIX Araip.03EGE Araip.04I07 Araip.05E87 Araip.05KPS Araip.065HJ Araip.0D7M1 Araip.0G1MU Araip.0J35E Araip.0M43E Araip.0Q8IW Araip.0S6VM Araip.0TI20 Araip.0VZ6J Araip.0W17Y Araip.0XQ49 Araip.0Y2KA Araip.0ZU7W Araip.10TQ4 Araip.116I8 Araip.12LM0 Araip.12XQ6 Araip.13JW6 Araip.13PT0
Araip.13TXT Araip.1409G Araip.143RD Araip.16GYW Araip.16HPW Araip.177Y0 Araip.1B1ZX Araip.1BN37 Araip.1J5DG Araip.1KT8S Araip.1L14E Araip.1N7IP Araip.1R9HQ Araip.1SH3C Araip.1X51L Araip.230EN Araip.23I46 Araip.23X2M Araip.23XFA Araip.24FNG Araip.253WZ Araip.263ND Araip.26NNH Araip.27EE4 Araip.27LUR
Araip.285MZ Araip.28HGC Araip.28VL4 Araip.29A2J Araip.2B53H Araip.2BP8V Araip.2D19T Araip.2D3N5 Araip.2F1GS Araip.2G4AH Araip.2GK61 Araip.2I7WK Araip.2L6GF Araip.2LY4M Araip.2M47D Araip.2T08L Araip.2T9EV Araip.2YE37 Araip.2ZM4G Araip.30ZGQ Araip.310T2 Araip.31342 Araip.31QGF Araip.31UJ1 Araip.320GW
Araip.326CQ Araip.333QY Araip.34WP9 Araip.350CP Araip.35TJL Araip.36QRN Araip.37Z3P Araip.397T1 Araip.3B8UB Araip.3ER7A Araip.3F09X Araip.3G6B2 Araip.3H5FF Araip.3L8X2 Araip.3M4BC Araip.3MR67 Araip.3Q5XK Araip.3R0H2 Araip.3S8HT Araip.3UM1W Araip.3WB02 Araip.4070P Araip.41K7Q Araip.42NIT Araip.42YVV
Araip.447R4 Araip.44KL8 Araip.4549C Araip.45TSK Araip.46U04 Araip.48FQB Araip.49RZA Araip.4E6BS Araip.4G3H9 Araip.4GU5Y Araip.4I6CL Araip.4J5ZZ Araip.4J9YV Araip.4K9US Araip.4KE3Z Araip.4L1C3 Araip.4MP7R Araip.4R50F Araip.4R8ZS Araip.4XU7T Araip.4Y51M Araip.4YC4D Araip.4YN6Q Araip.504QE Araip.50M3R
Araip.512LN Araip.514Q3 Araip.51F2R Araip.51GIE Araip.525AQ Araip.53MZR Araip.5435Q Araip.54WFE Araip.55044 Araip.55PMS Araip.56C70 Araip.56F9K Araip.56NJW Araip.5BR6I Araip.5GT5G Araip.5JT26 Araip.5K8JY Araip.5MF2V Araip.5P7YD Araip.5WT0G Araip.5X8UP Araip.5XB02 Araip.5XM5S Araip.5ZD7S Araip.5ZJ5X
Araip.6035D Araip.608WW Araip.60VHT Araip.635QE Araip.63F23 Araip.63XVV Araip.647BE Araip.64IP1 Araip.65B3R Araip.65EFR Araip.67A76 Araip.67SLS Araip.68B6J Araip.68F0J Araip.6AV95 Araip.6GD3B Araip.6L91R Araip.6PV1Y Araip.6S389 Araip.6SY94 Araip.6T3P4 Araip.6T61F Araip.6UE4Z Araip.6XU9Q Araip.6Y1SP
Araip.6Z6WB Araip.721GK Araip.72F5Q Araip.73S9E Araip.74V4S Araip.76CRM Araip.76UMP Araip.77HB6 Araip.79EZK Araip.79KSY Araip.7E7FA Araip.7K3HW Araip.7K5MF Araip.7N4YT Araip.7PA30 Araip.7WL61 Araip.807DK Araip.81A8L Araip.82B50 Araip.82JRR Araip.83FL0 Araip.84JZB Araip.84YT6 Araip.852K4 Araip.86YQJ
Araip.87I9S Araip.88JRB Araip.8AS8B Araip.8B0AR Araip.8B7Q1 Araip.8B9AF Araip.8E3V3 Araip.8E70L Araip.8G26U Araip.8GJ7U Araip.8H9W1 Araip.8HP2H Araip.8KI3R Araip.8L7QK Araip.8M8IP Araip.8R7CF Araip.8T85I Araip.8TA01 Araip.8UW4J Araip.8WM7T Araip.8Y9ZC Araip.90912 Araip.91PPR Araip.94QR3 Araip.94SZB
Araip.95TK4 Araip.963UT Araip.96JG1 Araip.96VC2 Araip.979QS Araip.97Q18 Araip.99EKN Araip.99KY6 Araip.99NVB Araip.99QB8 Araip.99RBU Araip.9D1B8 Araip.9EN9H Araip.9FJ5B Araip.9G5DD Araip.9G635 Araip.9J3MN Araip.9P3Y0 Araip.9P98U Araip.9RV2Z Araip.9S11V Araip.9SB9D Araip.9U9XF Araip.A0DHV Araip.A250V
Araip.A2H0N Araip.A4TEB Araip.A4Y4Y Araip.A5NYB Araip.A64GD Araip.A6765 Araip.A6LYP Araip.A74JQ Araip.A79TC Araip.A7PHV Araip.A85FN Araip.A89E5 Araip.A9C1V Araip.A9R22 Araip.AB8CC Araip.AC1PS Araip.AFP2R Araip.AG4E6 Araip.AH9LJ Araip.AKQ9S Araip.AL399 Araip.AL7QR Araip.AM3WI Araip.AW9H3 Araip.AWF0A
Araip.B1ALG Araip.B1Q5C Araip.B26MA Araip.B2ALV Araip.B2DCN Araip.B2LMJ Araip.B2N5F Araip.B6BVQ Araip.B6XX6 Araip.B7WZZ Araip.B7X4M Araip.BBK8I Araip.BC9YQ Araip.BHS1W Araip.BHU8R Araip.BHZ61 Araip.BJK02 Araip.BQ8ZI Araip.BR6CQ Araip.BW1KJ Araip.BWV28 Araip.BXG5M Araip.C1RKJ Araip.C1YUH Araip.C2UTZ
Araip.C3D0C Araip.C4B0R Araip.C5HY3 Araip.C5RH9 Araip.C95P2 Araip.C9I3T Araip.CA00S Araip.CGB26 Araip.CNE8K Araip.CNV6I Araip.CSF3H Araip.CV0NU Araip.CW8B2 Araip.CW9M8 Araip.CWN9L Araip.D2TDV Araip.D3GR1 Araip.D3S2Z Araip.D52UU Araip.D7SFG Araip.D8H9E Araip.DB4YJ Araip.DB5EM Araip.DBI2P Araip.DH7HI
Araip.DK6KG Araip.DK6LV Araip.DL3JN Araip.DQ2RM Araip.DRR14 Araip.DV814 Araip.DZU85 Araip.E0GHH Araip.E0PG3 Araip.E0Q5W Araip.E239M Araip.E4HN1 Araip.E7N05 Araip.E9W9Z Araip.EH6F9 Araip.EHI93 Araip.EP7H5 Araip.EQA46 Araip.EUB5W Araip.EV556 Araip.F0D74 Araip.F2P89 Araip.F4WAA Araip.F5941 Araip.F66CA
Araip.F6SDW Araip.F79W8 Araip.F9I8B Araip.FB5WA Araip.FF4NG Araip.FHB4T Araip.FP1DJ Araip.FRI7H Araip.FTR9W Araip.FV0QS Araip.FVB3P Araip.FW6PM Araip.FW6V3 Araip.FX4SX Araip.FXL8U Araip.FZ6IJ Araip.G1DUK Araip.G2GWI Araip.G2RH1 Araip.G4JPI Araip.G4L63 Araip.G4LIH Araip.G72MA Araip.G7JHT Araip.G7NCS
Araip.G9QF0 Araip.GB1MY Araip.GD4T5 Araip.GHY0P Araip.GK787 Araip.GLN0X Araip.GSQ58 Araip.GTX28 Araip.GVH0P Araip.GX1GS Araip.GX6D3 Araip.H0SLK Araip.H1YPT Araip.H2PU7 Araip.H5SVI Araip.H60UK Araip.HA4JE Araip.HFR7E Araip.HIE0T Araip.HJX61 Araip.HK1HU Araip.HP56P Araip.HQ8K6 Araip.HSZ4K Araip.I0HKJ
Araip.I1Z7M Araip.I3K3F Araip.I3SAP Araip.I4CAM Araip.I5203 Araip.I5TUP Araip.I8XKW Araip.I9IDS Araip.I9ZB8 Araip.IEF35 Araip.IF6H8 Araip.IFZ9Y Araip.IHJ0S Araip.II7NF Araip.IJ273 Araip.IJ599 Araip.IJA2Z Araip.IL1I1 Araip.IU11P Araip.IUL34 Araip.IY8RA Araip.J0E1T Araip.J0VA9 Araip.J75A4 Araip.J7ALH
Araip.J87TP Araip.J8TID Araip.J9BNA Araip.J9FJT Araip.JA8PY Araip.JB0C4 Araip.JB3H0 Araip.JC7Y8 Araip.JC8ZI Araip.JFJ1E Araip.JH13K Araip.JHI0T Araip.JHT8J Araip.JIA06 Araip.JJ186 Araip.JK6BJ Araip.JKM82 Araip.JM0LN Araip.JQ4PF Araip.JS7X1 Araip.JW9NE Araip.JW9T2 Araip.JX92W Araip.K2G9E Araip.K54KT
Araip.K5AAA Araip.K60AH Araip.K7B9E Araip.K7F8Y Araip.K8CUM Araip.KA2EW Araip.KA47B Araip.KB117 Araip.KLW2M Araip.KN7RF Araip.KSH3B Araip.L1TKY Araip.L4KJR Araip.L4VAM Araip.L7CI9 Araip.L8LWM Araip.L8PML Araip.L8W42 Araip.LC085 Araip.LC867 Araip.LG7R1 Araip.LIN7A Araip.LJ0YJ Araip.LPE2K Araip.LPX0J
Araip.LPY8V Araip.LQJ0X Araip.LU5XU Araip.LV0NT Araip.LVX3S Araip.LXC6U Araip.LXW9G Araip.LZH1S Araip.M15N8 Araip.M3R0P Araip.M43PI Araip.M62WK Araip.M93U4 Araip.M9B7K Araip.MIN7F Araip.MN7KE Araip.MPX1F Araip.MR96W Araip.MU34N Araip.MZ34X Araip.N0GBV Araip.N1E3G Araip.N1JNC Araip.N1V8H Araip.N2I6Z
Araip.N3U2H Araip.N5EFP Araip.N60LZ Araip.N6UK3 Araip.N7N6Z Araip.N8NZ9 Araip.N8Y9E Araip.N8YQR Araip.ND08G Araip.NDA20 Araip.NH8ZA Araip.NMI4A Araip.NN7I9 Araip.NVE3R Araip.NXE2C Araip.NY0KL Araip.NYX95 Araip.P02VM Araip.P1R9H Araip.P3PM2 Araip.P3PV3 Araip.P423S Araip.P4XMZ Araip.P83L1 Araip.P8NAQ
Araip.P8QST Araip.P8TR0 Araip.P959S Araip.PDC9Q Araip.PF19Z Araip.PIY59 Araip.PM2EU Araip.PM6Y6 Araip.PN7VH Araip.PR7LI Araip.PRU4K Araip.PT3HW Araip.PT8J3 Araip.PX6LZ Araip.PZ6XG Araip.Q0KPF Araip.Q36GV Araip.Q3CU1 Araip.Q3D7Q Araip.Q4HPA Araip.Q61SF Araip.Q6GZP Araip.Q8N00 Araip.Q9D6S Araip.QAK0G
Araip.QB0W0 Araip.QC44U Araip.QDA4J Araip.QGI9T Araip.QH648 Araip.QI00J Araip.QJ5EW Araip.QN05T Araip.QNG0T Araip.QPT5R Araip.QV27Z Araip.QZ033 Araip.R0Y3Q Araip.R1XQM Araip.R2BVN Araip.R4838 Araip.R4XYF Araip.R5H9Z Araip.R8IPP Araip.R8KW3 Araip.R8Y4Z Araip.RC6RH Araip.RHW28 Araip.RLU58 Araip.RQ18Z
Araip.RRB3U Araip.RXZ9L Araip.RZ6EX Araip.S08DG Araip.S0TNW Araip.S1JLR Araip.S2880 Araip.S3XFX Araip.S54VK Araip.S5S44 Araip.S698M Araip.S8JEE Araip.SD5P6 Araip.SE5SM Araip.SE7XQ Araip.SFL0R Araip.SG7BC Araip.SH7CH Araip.SHS5B Araip.SJM03 Araip.SL8TB Araip.SM231 Araip.ST7YC Araip.T0IWH Araip.T0X2C
Araip.T1VBD Araip.T29CT Araip.T4YKQ Araip.T4YPX Araip.T6887 Araip.T6WQQ Araip.T9L48 Araip.TA2HQ Araip.TE6M3 Araip.TEC5C Araip.TGL12 Araip.TH38R Araip.TH463 Araip.TL1W2 Araip.TP6JV Araip.TP6PS Araip.TPA0K Araip.TRR60 Araip.TTM7J Araip.TV1Q2 Araip.TV7P9 Araip.TX4H4 Araip.U04GE Araip.U0MS2 Araip.U1IEA
Araip.U3VBH Araip.U5I4Z Araip.U6W2J Araip.U801G Araip.U8LYB Araip.UC4CT Araip.UCQ8I Araip.UE0KA Araip.UF354 Araip.UGV6F Araip.UKG53 Araip.UKS4W Araip.UM9DW Araip.UN6YJ Araip.UR8RX Araip.US2FW Araip.UU7KH Araip.UUB38 Araip.UV2PE Araip.UV9X7 Araip.UWZ3E Araip.UXU3M Araip.UZ5UV Araip.V48CN Araip.V5FD4
Araip.V65MK Araip.V6GGV Araip.V6HHH Araip.V7UVC Araip.V8Q3Z Araip.V9NIV Araip.VA01D Araip.VA9R0 Araip.VD7UF Araip.VE2XA Araip.VFL82 Araip.VG5MX Araip.VK9DV Araip.VKB3S Araip.VM8FV Araip.VP6D2 Araip.VS8S0 Araip.VWQ90 Araip.VX255 Araip.VZ4DX Araip.W01F9 Araip.W1TI6 Araip.W23GC Araip.W26IF Araip.W2H7I
Araip.W2QCB Araip.W3B1Z Araip.W3LMR Araip.W5IWR Araip.W67BQ Araip.W6S6X Araip.W7GWX Araip.W7YQ0 Araip.W7ZN3 Araip.W8S6H Araip.W9TLJ Araip.WB8CS Araip.WD04T Araip.WF303 Araip.WF7XB Araip.WI1Q6 Araip.WT898 Araip.WU6BG Araip.WU7KL Araip.WV14F Araip.WW4VY Araip.WW8ZI Araip.WX2CN Araip.X09HZ Araip.X0TV2
Araip.X0ZRE Araip.X19M4 Araip.X1QQ9 Araip.X1WI1 Araip.X2YPT Araip.X4529 Araip.X4GVE Araip.X4HGL Araip.X4HLT Araip.X4LE0 Araip.X4RRJ Araip.X4UA0 Araip.X6N1U Araip.X6XTD Araip.X7CE6 Araip.X7R50 Araip.X7R9Y Araip.X7VZI Araip.X9A6M Araip.XA3FU Araip.XBL2E Araip.XCL82 Araip.XD31F Araip.XH5YD Araip.XH7KH
Araip.XIH72 Araip.XK17I Araip.XK3E2 Araip.XNA67 Araip.XS9S4 Araip.XSE9C Araip.XVW43 Araip.XW7P2 Araip.XWP37 Araip.XX28B Araip.XX8PX Araip.Y00HL Araip.Y00ZV Araip.Y1ZJ1 Araip.Y21EV Araip.Y2UYT Araip.Y3RA3 Araip.Y52SU Araip.Y5DXY Araip.Y66BX Araip.Y6DDE Araip.Y6NXQ Araip.Y8LB1 Araip.YA2KV Araip.YD1CM
Araip.YE8KR Araip.YF64E Araip.YFG6L Araip.YJ8QA Araip.YKR2N Araip.YM0NV Araip.YN0XC Araip.YQ272 Araip.YQL6A Araip.YS13X Araip.YTB3T Araip.YUC6P Araip.YWL3K Araip.Z132L Araip.Z1KS6 Araip.Z1N03 Araip.Z2S9D Araip.Z31DG Araip.Z40TR Araip.Z47BD Araip.Z5ECG Araip.Z6G9I Araip.Z6MAB Araip.Z7FNY Araip.Z7G4X
Araip.Z865I Araip.Z8JVD Araip.Z9ZVV Araip.ZAP29 Araip.ZBG1V Araip.ZBT3K Araip.ZBY9B Araip.ZD06Y Araip.ZG2KM Araip.ZGB0B Araip.ZH21L Araip.ZHZ51 Araip.ZKZ3K Araip.ZLD63 Araip.ZQ7DT Araip.ZS1FH Araip.ZS1T2 Araip.ZSL68 Araip.ZV1JN Araip.ZW55J Araip.ZY4UN Araip.ZY979
